One subsystem of Corynebacterium-Pseudopelargi (paromita98/RECONSTRUCTION-OF-GENOME-SCALE-METABOLIC-MODEL), a genome-scale metabolic model of Corynebacterium pseudopelargi: 29 reactions and 7 genes.

reaction | equation | compartment | EC | gene rule | PMID
(S)-malate:NAD+ oxidoreductase | NAD + L-Malate ⇌ H+ + NADH + Oxaloacetate | cytosol | 1.1.1.37 | NZ_CP033898_1_551187_552155 | -
acetyl-CoA:oxaloacetate C-acetyltransferase (thioester-hydrolysing) | H2O + Acetyl-CoA + Oxaloacetate → H+ + CoA + Citrate | cytosol | 2.3.3.3, 2.3.3.16, 2.3.3.1, 4.1.3.7 | - | -
citrate hydroxymutase | Citrate ⇌ Isocitrate | cytosol | 4.2.1.3, 4.2.1.4 | NZ_CP033898_1_1172510_1169700 | -
Isocitrate:NADP+ oxidoreductase (decarboxylating) | NADP + Isocitrate → CO2 + 2-Oxoglutarate + NADPH | cytosol | 1.1.1.42 | NZ_CP033898_1_1877828_1880023 | -
Isocitrate:NADP+ oxidoreductase (decarboxylating) | NADP + Isocitrate ⇌ H+ + NADPH + Oxalosuccinate | cytosol | 1.1.1.42 | NZ_CP033898_1_1877828_1880023 | -
oxalosuccinate carboxy-lyase (2-oxoglutarate-forming) | H+ + Oxalosuccinate → CO2 + 2-Oxoglutarate | cytosol | 1.1.1.42 | NZ_CP033898_1_1877828_1880023 | -
Isocitrate:NADP+ oxidoreductase | NADP + D-threo-Isocitric acid ⇌ H+ + NADPH + Oxalosuccinate | cytosol | 1.1.1.42 | NZ_CP033898_1_1877828_1880023 | -
Isocitrate:NADP+ oxidoreductase | NADP + D-erythro-Isocitric acid ⇌ H+ + NADPH + Oxalosuccinate | cytosol | 1.1.1.42 | NZ_CP033898_1_1877828_1880023 | -
isocitrate hydro-lyase (cis-aconitate-forming) | Isocitrate ⇌ H2O + cis-Aconitate | cytosol | 4.2.1.3, 4.2.1.4 | NZ_CP033898_1_1172510_1169700 | -
citrate hydro-lyase (cis-aconitate-forming) | Citrate ⇌ H2O + cis-Aconitate | cytosol | 4.2.1.3, 4.2.1.4 | NZ_CP033898_1_1172510_1169700 | -
isocitrate hydro-lyase (cis-aconitate-forming) | D-threo-Isocitric acid ⇌ H2O + cis-Aconitate | cytosol | 4.2.1.3, 4.2.1.4 | NZ_CP033898_1_1172510_1169700 | -
isocitrate hydro-lyase (cis-aconitate-forming) | D-erythro-Isocitric acid ⇌ H2O + cis-Aconitate | cytosol | 4.2.1.3, 4.2.1.4 | NZ_CP033898_1_1172510_1169700 | -
citrate hydroxymutase | Citrate ⇌ D-threo-Isocitric acid | cytosol | 4.2.1.3, 4.2.1.4 | NZ_CP033898_1_1172510_1169700 | -
Isocitrate:NADP+ oxidoreductase (decarboxylating) | NADP + D-threo-Isocitric acid → CO2 + 2-Oxoglutarate + NADPH | cytosol | 1.1.1.42 | NZ_CP033898_1_1877828_1880023 | -
citrate hydroxymutase | Citrate ⇌ D-erythro-Isocitric acid | cytosol | 4.2.1.3, 4.2.1.4 | NZ_CP033898_1_1172510_1169700 | -
Isocitrate:NADP+ oxidoreductase (decarboxylating) | NADP + D-erythro-Isocitric acid → CO2 + 2-Oxoglutarate + NADPH | cytosol | 1.1.1.42 | NZ_CP033898_1_1877828_1880023 | -
(S)-Malate:oxygen oxidoreductase | O2 + L-Malate → H2O2 + Oxaloacetate | cytosol | 1.1.5.4, 1.1.3.3 | NZ_CP033898_1_936139_937590 | -
(S)-malate hydro-lyase (fumarate-forming) | L-Malate ⇌ H2O + Fumarate | cytosol | 4.2.1.2 | NZ_CP033898_1_1201986_1203389 or NZ_CP033898_1_1567044_1568423 | -
fumarate reductase | Fumarate + Menaquinol 8 → Succinate + Menaquinone 8 | cytosol | 1.3.5.1 | - | -
Succinate:CoA ligase (ADP-forming) | ATP + CoA + Succinate ⇌ Phosphate + ADP + Succinyl-CoA | cytosol | 6.2.1.5 | - | -
fumarate reductase complex (i.e. FRD, involved in anaerobic respiration, repressed in aerobic respiration) | Succinate + Ubiquinone-8 → Fumarate + Ubiquinol-8 | cytosol | 1.3.5.1 | NZ_CP033898_1_2139553_2138837 | -
fumarate reductase | Fumarate + 2-Demethylmenaquinol 8 → Succinate + 2-Demethylmenaquinone 8 | cytosol | 1.3.5.1 | - | -
Succinic dehydrogenase | Succinate + Ubiquinone-6 → Fumarate + Ubiquinol-6 | cytosol | 1.3.5.1 | NZ_CP033898_1_2139553_2138837 | -
succinate dehydrogenase (menaquinol 7:0 proton) | Fumarate [cytosol] + mql7 [extracellular space] ⇌ Succinate [cytosol] + Menaquinone 7 [extracellular space] | several | 1.3.5.1 | - | -
succinate dehydrogenase (methylmenaquinol 7: 0proton) | Fumarate [cytosol] + methymenaquinol 7 [extracellular space] → Succinate [cytosol] + methylmenaquinone 7 [extracellular space] | several | 1.3.5.1 | - | -
Malate dehydrogenase (menaquinone 8 as acceptor) | L-Malate + Menaquinone 8 → Oxaloacetate + Menaquinol 8 | cytosol | 1.1.5.4, 1.1.3.3 | NZ_CP033898_1_936139_937590 | -
Itaconate:CoA ligase (ADP-forming) | H+ + ATP + CoA + Itaconate ⇌ Phosphate + ADP + Itaconyl-CoA | cytosol | 6.2.1.5 | - | -
FAD-dependent malate dehydrogenase | L-Malate + Ubiquinone-8 → Oxaloacetate + Ubiquinol-8 | cytosol | 1.1.5.4, 1.1.3.3 | NZ_CP033898_1_936139_937590 | -
MDH4 | L-Malate + Menaquinone6 → Oxaloacetate + Menaquinol6 | cytosol | 1.1.5.4, 1.1.3.3 | NZ_CP033898_1_936139_937590 | -

Genes: NZ_CP033898_1_1877828_1880023, NZ_CP033898_1_551187_552155, NZ_CP033898_1_936139_937590, NZ_CP033898_1_1201986_1203389, NZ_CP033898_1_1567044_1568423, NZ_CP033898_1_1172510_1169700, NZ_CP033898_1_2139553_2138837

Subsystem: TCA cycle I (prokaryotic)